Roseitalea-porphyridii (paromita98/RECONSTRUCTION-OF-GENOME-SCALE-METABOLIC-MODEL): dimethyl sulfide biosynthesis from methionine
Organism: Roseitalea porphyridii
4 reactions and 3 genes.

1. L-methionine methanethiol-lyase (deaminating;2-oxobutanoate-forming) (rxn00456_c0), EC 4.4.1.11
   H2O + L-Methionine -> NH3 + MTTL + 2-Oxobutyrate  (cytosol)
   Genes: NZ_CP036532_1_1454694_1455962 or NZ_CP036532_1_393508_394593

2. Selenomethionine methanethiol-lyase (deaminating) (rxn03263_c0), EC 4.4.1.1, 4.2.1.15
   H2O + Selenomethionine <-> NH3 + 2-Oxobutyrate + Methaneselenol  (cytosol)
   Genes: NZ_CP036532_1_393568_394593

3. L-methionine methanethiol-lyase (rxn14359_c0), EC 4.4.1.11
   L-Methionine <-> MTTL + 2-Aminobut-2-enoate  (cytosol)
   Genes: NZ_CP036532_1_1454694_1455962 or NZ_CP036532_1_393508_394593

4. 2-Aminobut-2-enoate aminohydrolase (spontaneous) (rxn14167_c0), EC 4.4.1.1, 4.2.1.15
   H2O + 2-Aminobut-2-enoate -> NH3 + 2-Oxobutyrate  (cytosol)
   Genes: NZ_CP036532_1_393568_394593